Organism: Rhodoplanes serenus. Proteins placed by automatic annotation (unreviewed entries).

Sub-pathway: malonyl-CoA from acetyl-CoA
Step 1 of 1: biotin carboxylase (EC 6.3.4.14). Genes: accC (RHODGE_RHODGE_03959, A0A327JUB1)
  N(6)-biotinyl-L-lysyl-[protein] + hydrogencarbonate + ATP = N(6)-carboxybiotinyl-L-lysyl-[protein] + ADP + phosphate + H(+) [RHEA:13501]
Step 1 of 1: acetyl-CoA carboxytransferase (EC 2.1.3.15). Genes: accA (RHODGE_RHODGE_03043, A0A327K3E0), accD (RHODGE_RHODGE_01199, A0A3S5CY84)
  N(6)-carboxybiotinyl-L-lysyl-[protein] + acetyl-CoA = N(6)-biotinyl-L-lysyl-[protein] + malonyl-CoA [RHEA:54728]

Pathway: malonyl-CoA biosynthesis (lipid metabolism) in Rhodoplanes serenus.
